A KEGG organism pathway
Organism: Actinacidiphila bryophytorum (Prokaryotes > Bacteria > Actinomycetota > Actinacidiphila)
The steps and any description are KEGG's general ones. This genome's genes are matched to them by orthology.

Reactions
  1-Acyl-sn-glycerol 3-phosphate => Phosphatidate. Phosphatidate + CoA <=> 1-Acyl-sn-glycerol 3-phosphate + Acyl-CoA (R02241, EC 2.3.1.51). Catalysed by 1-acyl-sn-glycerol-3-phosphate acyltransferase: NYE86_09280, NYE86_10720, NYE86_11950, NYE86_16300.
  sn-Glycerol 3-phosphate => Glycerol. sn-Glycerol 3-phosphate + H2O <=> Glycerol + Orthophosphate (R00841, EC 3.1.3.21). Catalysed by glycerol-1-phosphatase: NYE86_10600.
  Glycerol => sn-Glycerol 3-phosphate. ATP + Glycerol <=> ADP + sn-Glycerol 3-phosphate (R00847, EC 2.7.1.30). Catalysed by glycerol kinase: glpK (NYE86_11430), glpK (NYE86_14475).
  1,2-Diacyl-sn-glycerol => Phosphatidate. ATP + 1,2-Diacyl-sn-glycerol <=> ADP + Phosphatidate (R02240, EC 2.7.1.107). Catalysed by diacylglycerol kinase (ATP): NYE86_11595.
  Digalactosyl-diacylglycerol => 1,2-Diacyl-3-beta-D-galactosyl-sn-glycerol. Digalactosyl-diacylglycerol + H2O <=> 1,2-Diacyl-3-beta-D-galactosyl-sn-glycerol + D-Galactose (R04470, EC 3.2.1.22). Catalysed by alpha-galactosidase: NYE86_14880, NYE86_19010, NYE86_19875, NYE86_20585, NYE86_22860, NYE86_23635.
  Glycerone => Glycerone phosphate. Phosphoenolpyruvate + Glycerone <=> Pyruvate + Glycerone phosphate (R01012, EC 2.7.1.121). Catalysed by phosphoenolpyruvate---glycerone phosphotransferase subunit DhaK: dhaK (NYE86_14300), dhaK (NYE86_25385); phosphoenolpyruvate---glycerone phosphotransferase subunit DhaL: dhaL (NYE86_25380); phosphoenolpyruvate---glycerone phosphotransferase subunit DhaM: NYE86_14290.
  D-Glyceraldehyde <=> D-Glycerate. D-Glyceraldehyde + NAD+ + H2O <=> D-Glycerate + NADH + H+ (R01752, EC 1.2.1.3). Catalysed by aldehyde dehydrogenase (NAD+): NYE86_10905, NYE86_30540.
  D-Glycerate => 2-Phospho-D-glycerate. D-Glycerate + ATP <=> 2-Phospho-D-glycerate + ADP (R08572, EC 2.7.1.165). Catalysed by glycerate 2-kinase: NYE86_24225.

The pathway described above: Glycerolipid metabolism - Actinacidiphila bryophytorum
KEGG pathway abry00561
Class: Metabolism > Lipid metabolism
